(R)-pantothenate biosynthesis in Sphingomonas dokdonensis

Class: Cofactor biosynthesis. Proteins placed by automatic annotation (unreviewed entries).

Sub-pathway: (R)-pantoate from 3-methyl-2-oxobutanoate
Step 1 of 2: 3-methyl-2-oxobutanoate hydroxymethyltransferase (EC 2.1.2.11). Genes: panB (SPDO_30160, A0A245ZDZ3)
  (6R)-5,10-methylene-5,6,7,8-tetrahydrofolate + 3-methyl-2-oxobutanoate + H2O = 2-dehydropantoate + (6S)-5,6,7,8-tetrahydrofolate [RHEA:11824]

Sub-pathway: (R)-pantothenate from (R)-pantoate and beta-alanine
Step 1 of 1: pantoate--beta-alanine ligase (AMP-forming) (EC 6.3.2.1). Genes: panC (SPDO_27670, A0A245ZF38)
  (R)-pantoate + beta-alanine + ATP = (R)-pantothenate + AMP + diphosphate + H(+) [RHEA:10912]
